DNA damage response > mismatch repair (MMR) > MLH1-PMS1 heterodimer > component PMS1
Arabidopsis thaliana, MapMan bin assignment (PLAZA 5.0)

Identifier: 14.7.2.2
Parent bin: DNA damage response > mismatch repair (MMR) > MLH1-PMS1 heterodimer

Genes assigned to this bin (1):
- PMS1 (DNA mismatch repair protein)
